Pathway: RNA degradation - Leifsonia sp. PS1209
KEGG pathway leif03018
Organism: Leifsonia sp. PS1209 (Prokaryotes > Bacteria > Actinomycetota > Leifsonia)
Genes are placed on KEGG's reference pathway by orthology. The organism may not use every step.
Only part of this genome's gene assignments is listed here.
Class: Genetic Information Processing > Folding, sorting and degradation

Genes:
- HF024_14060: RNA degradosome polyphosphate kinase [K00937; EC 2.7.4.1]
- HF024_07350: polyribonucleotide nucleotidyltransferase [K00962; EC 2.7.7.8]
- HF024_19560: CCA tRNA nucleotidyltransferase [K00970; EC 2.7.7.19]
- eno (HF024_12765): phosphopyruvate hydratase [K01689; EC 4.2.1.11]
- eno (HF024_15875): phosphopyruvate hydratase [K01689; EC 4.2.1.11]
- HF024_06555: transcription termination factor Rho [K03628]
- HF024_03510: RecQ family ATP-dependent DNA helicase [K03654; EC 5.6.2.4]
- recQ (HF024_16640): DNA helicase RecQ [K03654; EC 5.6.2.4]
- dnaK (HF024_17920): molecular chaperone DnaK [K04043]
- groL (HF024_13620): chaperonin GroEL [K04077; EC 5.6.1.7]
- HF024_05975: DEAD/DEAH box helicase [K05592; EC 5.6.2.7]
- HF024_09175: Rne/Rng family ribonuclease [K08300; EC 3.1.26.12]
- HF024_12065: ribonuclease J [K12574; EC 3.1.-.-]
